A KEGG organism pathway
Organism: Syntrophobotulus glycolicus (Prokaryotes > Bacteria > Clostridia > Syntrophobotulus)
Genes are placed on KEGG's reference pathway by orthology. The organism may not use every step.

[Reactions]
  L-Asparagine => L-Aspartate. L-Asparagine + H2O <=> L-Aspartate + Ammonia (R00485, EC 3.5.1.1). Catalysed by L-asparaginase: Sgly_2511.
  3-Cyano-L-alanine => gamma-Glutamyl-beta-cyanoalanine. 3-Cyano-L-alanine + L-Glutamate <=> gamma-Glutamyl-beta-cyanoalanine + H2O (R03970, EC 2.3.2.2). Catalysed by gamma-glutamyltranspeptidase / glutathione hydrolase: Sgly_1113, Sgly_1840.
  3-Aminopropiononitrile => gamma-Glutamyl-beta-aminopropiononitrile. 3-Aminopropiononitrile + L-Glutamate <=> gamma-Glutamyl-beta-aminopropiononitrile + H2O (R03971, EC 2.3.2.2). Catalysed by gamma-glutamyltranspeptidase / glutathione hydrolase: Sgly_1113, Sgly_1840.
  Glycine <=> L-Serine. 5,10-Methylenetetrahydrofolate + Glycine + H2O <=> Tetrahydrofolate + L-Serine (R00945, EC 2.1.2.1). Catalysed by glycine hydroxymethyltransferase: Sgly_3283.

This pathway is Cyanoamino acid metabolism - Syntrophobotulus glycolicus.
KEGG pathway sgy00460
Class: Metabolism > Metabolism of other amino acids
